Organism: Physcomitrium patens
Source: MapMan bin assignment (MapMan 3, cosmoss V1.6)

Genes assigned to this bin (4):
Pp1s67_183V6.1, Pp1s348_6V6.1, Pp1s356_40V6.1, Pp1s446_21V6.1

MapMan bin: RNA > regulation of transcription > TCP transcription factor family
Identifier: 27.3.29
Parent bin: RNA > regulation of transcription
